A KEGG organism pathway
Organism: Thalassospira lucentensis (Prokaryotes > Bacteria > Alphaproteobacteria > Thalassospira)
Genes are placed on KEGG's reference pathway by orthology. The organism may not use every step.

Reaction sequence 1:
1. Propanoyl-CoA => (S)-Methylmalonyl-CoA. ATP + Propanoyl-CoA + HCO3- <=> ADP + Orthophosphate + (S)-Methylmalonyl-CoA (R01859, EC 6.4.1.3). Catalysed by propionyl-CoA carboxylase alpha subunit: accC (R1T41_14805); propionyl-CoA carboxylase beta subunit: R1T41_14800.
2. (S)-Methylmalonyl-CoA <=> (R)-Methylmalonyl-CoA. (R)-Methylmalonyl-CoA <=> (S)-Methylmalonyl-CoA (R02765, EC 5.1.99.1). Catalysed by methylmalonyl-CoA/ethylmalonyl-CoA epimerase: mce (R1T41_19085).
3. (R)-Methylmalonyl-CoA <=> Succinyl-CoA (R00833, EC 5.4.99.2). Catalysed by methylmalonyl-CoA mutase: R1T41_05645, scpA (R1T41_05650).

Reaction sequence 2 (genes listed for only part of it):
1. L-Leucine <=> 4-Methyl-2-oxopentanoate. L-Leucine + 2-Oxoglutarate <=> 4-Methyl-2-oxopentanoate + L-Glutamate (R01090, EC 2.6.1.42). Catalysed by branched-chain amino acid aminotransferase: R1T41_04130, R1T41_13220.
2. 4-Methyl-2-oxopentanoate + Enzyme N6-(lipoyl)lysine => [Dihydrolipoyllysine-residue (2-methylpropanoyl)transferase] S-(3-methylbutanoyl)dihydrolipoyllysine. Reaction R07601 then R07602. No gene is listed for this step.
3. [Dihydrolipoyllysine-residue (2-methylpropanoyl)transferase] S-(3-methylbutanoyl)dihydrolipoyllysine => 3-Methylbutanoyl-CoA + Enzyme N6-(dihydrolipoyl)lysine. Reaction R04097. No gene is listed for this step.
4. Enzyme N6-(dihydrolipoyl)lysine => Enzyme N6-(lipoyl)lysine. Enzyme N6-(dihydrolipoyl)lysine + NAD+ <=> Enzyme N6-(lipoyl)lysine + NADH + H+ (R07618, EC 1.8.1.4). Catalysed by dihydrolipoyl dehydrogenase: lpdA (R1T41_09680), lpdA (R1T41_18865).
5. From the product of step 3: 3-Methylbutanoyl-CoA => 3-Methylcrotonyl-CoA. 3-Methylbutanoyl-CoA + FAD <=> 3-Methylcrotonyl-CoA + FADH2 (R04095, EC 1.3.8.4). Catalysed by isovaleryl-CoA dehydrogenase: R1T41_06070.
6. 3-Methylcrotonyl-CoA => 3-Methylglutaconyl-CoA. ATP + 3-Methylcrotonyl-CoA + HCO3- <=> ADP + Orthophosphate + 3-Methylglutaconyl-CoA (R04138, EC 6.4.1.4). Catalysed by 3-methylcrotonyl-CoA carboxylase alpha subunit: R1T41_21105; 3-methylcrotonyl-CoA carboxylase beta subunit: R1T41_21095.
7. 3-Methylglutaconyl-CoA <=> (S)-3-Hydroxy-3-methylglutaryl-CoA. (S)-3-Hydroxy-3-methylglutaryl-CoA <=> 3-Methylglutaconyl-CoA + H2O (R02085, EC 4.2.1.18). Catalysed by methylglutaconyl-CoA hydratase: R1T41_21100.
8. (S)-3-Hydroxy-3-methylglutaryl-CoA => Acetoacetate. (S)-3-Hydroxy-3-methylglutaryl-CoA <=> Acetyl-CoA + Acetoacetate (R01360, EC 4.1.3.4). Catalysed by hydroxymethylglutaryl-CoA lyase: R1T41_21110.

Further reactions:
L-Leucine <=> 4-Methyl-2-oxopentanoate. L-Leucine + H2O + NAD+ <=> 4-Methyl-2-oxopentanoate + Ammonia + NADH + H+ (R01088, EC 1.4.1.9). Catalysed by leucine dehydrogenase: R1T41_21050.
(S)-2-Methylbutanoyl-CoA => 2-Methylbut-2-enoyl-CoA. (S)-2-Methylbutanoyl-CoA + Acceptor <=> 2-Methylbut-2-enoyl-CoA + Reduced acceptor (R03172, EC 1.3.8.1). Catalysed by butyryl-CoA dehydrogenase: R1T41_06055.
2-Methylbut-2-enoyl-CoA => (2S,3S)-3-Hydroxy-2-methylbutanoyl-CoA. (2S,3S)-3-Hydroxy-2-methylbutanoyl-CoA <=> 2-Methylbut-2-enoyl-CoA + H2O (R04204, EC 4.2.1.17). Catalysed by enoyl-CoA hydratase: R1T41_08555.
2-Methylacetoacetyl-CoA => Propanoyl-CoA + Acetyl-CoA. Propanoyl-CoA + Acetyl-CoA <=> CoA + 2-Methylacetoacetyl-CoA (R00927, EC 2.3.1.16). Catalysed by acetyl-CoA acyltransferase: R1T41_06870.
Acetyl-CoA <=> Acetoacetyl-CoA. 2 Acetyl-CoA <=> CoA + Acetoacetyl-CoA (R00238, EC 2.3.1.16, 2.3.1.9). Catalysed by acetyl-CoA C-acetyltransferase: R1T41_04225, R1T41_06065; acetyl-CoA acyltransferase: R1T41_06870.
2-Methylpropanoyl-CoA => 2-Methylprop-2-enoyl-CoA. 2-Methylpropanoyl-CoA + Acceptor <=> 2-Methylprop-2-enoyl-CoA + Reduced acceptor (R02661, EC 1.3.8.1). Catalysed by butyryl-CoA dehydrogenase: R1T41_06055.
2-Methylprop-2-enoyl-CoA => (S)-3-Hydroxyisobutyryl-CoA. 2-Methylprop-2-enoyl-CoA + H2O <=> (S)-3-Hydroxyisobutyryl-CoA (R04224, EC 4.2.1.17). Catalysed by enoyl-CoA hydratase: R1T41_08555.
(S)-3-Hydroxyisobutyrate <=> (S)-Methylmalonate semialdehyde. (S)-3-Hydroxyisobutyrate + NAD+ <=> (S)-Methylmalonate semialdehyde + NADH + H+ (R05066, EC 1.1.1.31). Catalysed by 3-hydroxyisobutyrate dehydrogenase: R1T41_04940, mmsB (R1T41_18600).
(S)-Methylmalonate semialdehyde => Methylmalonate. (S)-Methylmalonate semialdehyde + NAD+ + H2O <=> Methylmalonate + NADH + H+ (R03869, EC 1.2.1.3). Catalysed by aldehyde dehydrogenase (NAD+): R1T41_04760, R1T41_04935, R1T41_18660.
Methylmalonate => (R)-Methylmalonyl-CoA. Methylmalonate + CoA + ATP <=> (R)-Methylmalonyl-CoA + AMP + Diphosphate (R03383, EC 6.2.1.-). Catalysed by malonyl-CoA/methylmalonyl-CoA synthetase: R1T41_15200, R1T41_18650.
3-Methylcrotonyl-CoA <=> 3-Hydroxyisovaleryl-CoA. 3-Hydroxyisovaleryl-CoA <=> 3-Methylcrotonyl-CoA + H2O (R04137, EC 4.2.1.17). Catalysed by enoyl-CoA hydratase: R1T41_08555.
L-Valine <=> 3-Methyl-2-oxobutanoic acid. L-Valine + 2-Oxoglutarate <=> 3-Methyl-2-oxobutanoic acid + L-Glutamate (R01214, EC 2.6.1.42). Catalysed by branched-chain amino acid aminotransferase: R1T41_04130, R1T41_13220.
L-Valine <=> 3-Methyl-2-oxobutanoic acid. L-Valine + H2O + NAD+ <=> 3-Methyl-2-oxobutanoic acid + Ammonia + NADH + H+ (R01434, EC 1.4.1.9). Catalysed by leucine dehydrogenase: R1T41_21050.
2-Methyl-3-oxopropanoate => Propanoyl-CoA. 2-Methyl-3-oxopropanoate + CoA + NAD+ <=> Propanoyl-CoA + CO2 + NADH + H+ (R00922, EC 1.2.1.27). Catalysed by malonate-semialdehyde dehydrogenase (acetylating) / methylmalonate-semialdehyde dehydrogenase: R1T41_01475.
L-Isoleucine <=> (S)-3-Methyl-2-oxopentanoic acid. L-Isoleucine + 2-Oxoglutarate <=> (S)-3-Methyl-2-oxopentanoic acid + L-Glutamate (R02199, EC 2.6.1.42). Catalysed by branched-chain amino acid aminotransferase: R1T41_04130, R1T41_13220.
L-3-Aminoisobutanoate <=> (S)-Methylmalonate semialdehyde. L-Alanine + (S)-Methylmalonate semialdehyde <=> Pyruvate + L-3-Aminoisobutanoate (R04187, EC 2.6.1.18). Catalysed by beta-alanine--pyruvate transaminase: R1T41_01040.

Name of this pathway: Valine, leucine and isoleucine degradation - Thalassospira lucentensis
KEGG pathway tlu00280
Class: Metabolism > Amino acid metabolism

Modules complete in this genome:
Propanoyl-CoA metabolism, propanoyl-CoA => succinyl-CoA (M00741)
